Other types of O-glycan biosynthesis - Coccidioides immitis
KEGG pathway cim00514
Organism: Coccidioides immitis (Eukaryotes > Fungi > Ascomycetes > Eurotiomycetes)
The steps and any description are KEGG's general ones. This genome's genes are matched to them by orthology.
Class: Metabolism > Glycan biosynthesis and metabolism

O-linked glycosylation is the attachment of monosaccharides to the hydroxyl groups of amino acids, mostly serine and threonine, and is found in eukaryotes, archaea and bacteria. O-glycans exhibit diverse types of modifications where the innermost monosaccharide is N-acetylgalactosamine (map00512), mannose in mammals (map00515), and others (this map) including N-acetylglucosamine, fucose, glucose, galactose, mannose in yeast and arabinose in plants.

## Reactions
  Dolichyl phosphate D-mannose + [Protein]-L-serine <=> Dolichyl phosphate + G13027 (R07620, EC 2.4.1.109). Catalysed by dolichyl-phosphate-mannose-protein mannosyltransferase: CIMG_00438, CIMG_02550, CIMG_02201.
  GDP-D-mannose + G13027 <=> GDP + G10737 (R09300, EC 2.4.1.-). Catalysed by alpha 1,2-mannosyltransferase: CIMG_00718.
  GDP-D-mannose + G10737 <=> GDP + G10842 (R09301, EC 2.4.1.-). Catalysed by alpha 1,2-mannosyltransferase: CIMG_00718.
  GDP-D-mannose + G10842 <=> GDP + G10843 (R09302). Catalysed by alpha 1,3-mannosyltransferase: CIMG_10544.
  GDP-D-mannose + G10843 <=> GDP + G11055 (R09303, EC 2.4.1.-). Catalysed by alpha 1,3-mannosyltransferase: CIMG_10544.
